Fatty acid biosynthesis in Sphingomonas spermidinifaciens

Class: Lipid metabolism. Proteins placed by automatic annotation (unreviewed entries).

Member: enoyl-[acyl-carrier-protein] reductase (NADH) (EC 1.3.1.9). Genes: COC42_11290 (A0A2A4B0V4)
  a 2,3-saturated acyl-[ACP] + NAD(+) = a (2E)-enoyl-[ACP] + NADH + H(+) [RHEA:10240]
Member: beta-ketoacyl-[acyl-carrier-protein] synthase III (EC 2.3.1.180). Genes: fabH (COC42_09540, A0A2A4B7P0)
  malonyl-[ACP] + acetyl-CoA + H(+) = 3-oxobutanoyl-[ACP] + CO2 + CoA [RHEA:12080]
Member: 3-oxoacyl-[acyl-carrier-protein] reductase (EC 1.1.1.100). Genes: fabG (COC42_00830, A0A2A4B954)
  a (3R)-hydroxyacyl-[ACP] + NADP(+) = a 3-oxoacyl-[ACP] + NADPH + H(+) [RHEA:17397]
Member: beta-ketoacyl-[acyl-carrier-protein] synthase I (EC 2.3.1.41); beta-ketoacyl-[acyl-carrier-protein] synthase II (EC 2.3.1.179). Genes: fabF (COC42_00840, A0A2A4B821)
  a fatty acyl-[ACP] + malonyl-[ACP] + H(+) = a 3-oxoacyl-[ACP] + holo-[ACP] + CO2 [RHEA:22836]
  (9Z)-hexadecenoyl-[ACP] + malonyl-[ACP] + H(+) = 3-oxo-(11Z)-octadecenoyl-[ACP] + holo-[ACP] + CO2 [RHEA:55040]
Other members. Genes: acpP (COC42_00835, A0A2A4B4Y2), accB (COC42_06935, A0A2A4B8D5)
